EMBL GEMs Thermoflavimicrobium dichotomicum DSM 44778: Nucleotide Salvage Pathway
Organism: Thermoflavimicrobium dichotomicum DSM 44778
87 reactions and 42 genes.
The model file names no subsystems; reactions are grouped by the subsystem or pathway that their identifiers have in BiGG, VMH, KEGG or MetaCyc, so a group may be only a fragment of its pathway.

reaction | equation | compartment | EC | gene rule | PMID
ADK1: Adenylate kinase | AMP + ATP <-> 2 ADP | cytosol | 2.7.4.3 | WP_093229996.1 | -
ATPHs: ATP amine hydrolysis (spontaneous) | ATP + H+ + H2O -> ITP + Ammonium | cytosol | 3.5.4.18 | none (spontaneous) | -
NTP10: Nucleoside-triphosphatase (ITP) | H2O + ITP -> H+ + IDP + Phosphate | cytosol | 3.6.1.5 | WP_093230907.1 | -
NTPP9: Nucleoside triphosphate pyrophosphorylase (itp) | H2O + ITP -> H+ + IMP + Diphosphate | cytosol | 3.6.1.8 | WP_093229839.1 | -
CSND: Cytosine deaminase | Cytosine + H+ + H2O -> Ammonium + Uracil | cytosol | 3.5.4.1 | WP_093227631.1 | -
DURIPP: Deoxyuridine phosphorylase | Deoxyuridine + Phosphate <-> 2-Deoxy-D-ribose 1-phosphate + Uracil | cytosol | 2.4.2.4 | WP_093229569.1 or WP_093229572.1 | -
PUNP2: Purine-nucleoside phosphorylase (Deoxyadenosine) | Deoxyadenosine + Phosphate <-> 2-Deoxy-D-ribose 1-phosphate + Adenine | cytosol | 2.4.2.1 | WP_093227993.1 or WP_093229572.1 | -
PUNP4: Purine-nucleoside phosphorylase (Deoxyguanosine) | Deoxyguanosine + Phosphate <-> 2-Deoxy-D-ribose 1-phosphate + Guanine | cytosol | 2.4.2.4 | WP_093227993.1 or WP_093229572.1 | -
PUNP6: Purine-nucleoside phosphorylase (Deoxyinosine) | Deoxyinosine + Phosphate <-> 2-Deoxy-D-ribose 1-phosphate + Hypoxanthine | cytosol | 2.4.2.4 | WP_093227993.1 or WP_093229572.1 | -
TMDPP: Thymidine phosphorylase | Phosphate + Thymidine <-> 2-Deoxy-D-ribose 1-phosphate + Thymine | cytosol | 2.4.2.4 | WP_093229569.1 | -
HXAND: Hypoxanthine dehydrogenase | H2O + Hypoxanthine + Nicotinamide adenine dinucleotide -> H+ + Nicotinamide adenine dinucleotide - reduced + Xanthine | cytosol | 1.17.1.4 | WP_093227574.1 or WP_093229629.1 or WP_093229636.1 or WP_093230638.1 | -
PUNP7: Purine-nucleoside phosphorylase (Xanthosine) | Phosphate + Xanthosine <-> Alpha-D-Ribose 1-phosphate + Xanthine | cytosol | 2.4.2.1 | WP_093227993.1 or WP_093229572.1 | -
PUNP1: Purine-nucleoside phosphorylase (Adenosine) | Adenosine + Phosphate <-> Adenine + Alpha-D-Ribose 1-phosphate | cytosol | 2.4.2.1 | WP_093227993.1 or WP_093229572.1 | -
ADD: Adenine deaminase | Adenine + H+ + H2O -> Hypoxanthine + Ammonium | cytosol | 3.5.4.2 | WP_093230639.1 or WP_093231321.1 or WP_093231481.1 | -
HXPRT: Hypoxanthine phosphoribosyltransferase (Hypoxanthine) | Hypoxanthine + 5-Phospho-alpha-D-ribose 1-diphosphate -> IMP + Diphosphate | cytosol | 2.4.2.8 | WP_093229852.1 | -
PUNP5: Purine-nucleoside phosphorylase (Inosine) | Inosine + Phosphate <-> Hypoxanthine + Alpha-D-Ribose 1-phosphate | cytosol | 2.4.2.15 | WP_093227993.1 or WP_093229572.1 | -
PUNP3: Purine-nucleoside phosphorylase (Guanosine) | Guanosine + Phosphate <-> Guanine + Alpha-D-Ribose 1-phosphate | cytosol | 2.4.2.15 | WP_093227993.1 or WP_093229572.1 | -
GUAPRT: Guanine phosphoribosyltransferase | Guanine + 5-Phospho-alpha-D-ribose 1-diphosphate -> GMP + Diphosphate | cytosol | 2.4.2.8 | WP_093229852.1 or WP_093230063.1 | -
GK1: Guanylate kinase (GMP:ATP) | ATP + GMP <-> ADP + GDP | cytosol | 2.7.4.8 | WP_093230919.1 | -
NTD9: 5'-nucleotidase (GMP) | GMP + H2O -> Guanosine + Phosphate | cytosol | 3.1.3.5 | WP_093231466.1 | -
PYNP2r: Pyrimidine-nucleoside phosphorylase (uracil) | Phosphate + Uridine <-> Alpha-D-Ribose 1-phosphate + Uracil | cytosol | 2.4.2.3 | WP_093229569.1 | -
UPPRT: Uracil phosphoribosyltransferase | 5-Phospho-alpha-D-ribose 1-diphosphate + Uracil -> Diphosphate + UMP | cytosol | 2.4.2.9 | WP_093227343.1 or WP_093230950.1 | -
NTD2: 5'-nucleotidase (UMP) | H2O + UMP -> Phosphate + Uridine | cytosol | 3.1.3.5 | WP_093231466.1 | -
UMPK: UMP kinase | ATP + UMP <-> ADP + UDP | cytosol | 2.7.4.4 | WP_093229372.1 or WP_093230774.1 | -
ADPT: Adenine phosphoribosyltransferase | Adenine + 5-Phospho-alpha-D-ribose 1-diphosphate -> AMP + Diphosphate | cytosol | 2.4.2.8 | WP_093230063.1 | -
XAND: Xanthine dehydrogenase | H2O + Nicotinamide adenine dinucleotide + Xanthine -> H+ + Nicotinamide adenine dinucleotide - reduced + Urate | cytosol | 1.17.1.4 | WP_093227574.1 or WP_093229629.1 or WP_093229636.1 or WP_093230638.1 | -
XPPT: Xanthine phosphoribosyltransferase | 5-Phospho-alpha-D-ribose 1-diphosphate + Xanthine -> Diphosphate + Xanthosine 5'-phosphate | cytosol | 2.4.2.8 | WP_093228333.1 | -
NTD10: 5'-nucleotidase (XMP) | H2O + Xanthosine 5'-phosphate -> Phosphate + Xanthosine | cytosol | 3.1.3.5 | WP_093231466.1 | -
CYTK1: Cytidylate kinase (CMP) | ATP + CMP <-> ADP + CDP | cytosol | 2.7.4.25 | WP_093230774.1 | -
NDPK3: Nucleoside-diphosphate kinase (ATP:CDP) | ATP + CDP <-> ADP + CTP | cytosol | 2.7.4.6 | WP_093230802.1 | -
NTP5: Nucleoside-triphosphatase (CTP) | CTP + H2O -> CDP + H+ + Phosphate | cytosol | 3.6.1.5 | WP_093227182.1 or WP_093230907.1 | -
RNDR3: Ribonucleoside-diphosphate reductase (CDP) | CDP + Reduced thioredoxin -> DCDP + H2O + Oxidized thioredoxin | cytosol | 1.17.4.1 | WP_093231427.1 or (WP_093231097.1 and WP_093231098.1) | -
CYTK2: Cytidylate kinase (dCMP) | ATP + DCMP <-> ADP + DCDP | cytosol | 2.7.4.25 | WP_093230774.1 | -
NDPK7: Nucleoside-diphosphate kinase (ATP:dCDP) | ATP + DCDP <-> ADP + DCTP | cytosol | 2.7.4.6 | WP_093230802.1 | -
DCTPD: DCTP deaminase | DCTP + H+ + H2O -> DUTP + Ammonium | cytosol | 3.5.4.13 | WP_093228968.1 | -
DUTPDP: DUTP diphosphatase | DUTP + H2O -> DUMP + H+ + Diphosphate | cytosol | 3.6.1.23 | WP_093229410.1 | -
NTD1: 5'-nucleotidase (dUMP) | DUMP + H2O -> Deoxyuridine + Phosphate | cytosol | 3.1.3.89 | WP_093231466.1 | -
DURIK1: Deoxyuridine kinase (ATP:Deoxyuridine) | ATP + Deoxyuridine -> ADP + DUMP + H+ | cytosol | 2.7.1.21 | WP_093227697.1 | -
TMDS: Thymidylate synthase | DUMP + 5,10-Methylenetetrahydrofolate -> 7,8-Dihydrofolate + DTMP | cytosol | 2.1.1.45 | WP_093228164.1 | -
DTMPK: DTMP kinase | ATP + DTMP <-> ADP + DTDP | cytosol | 2.7.4.9 | WP_093229799.1 | -
NDPK4: Nucleoside-diphosphate kinase (ATP:dTDP) | ATP + DTDP <-> ADP + DTTP | cytosol | 2.7.4.6 | WP_093230802.1 | -
NTPP7: Nucleoside triphosphate pyrophosphorylase (dttp) | DTTP + H2O -> DTMP + H+ + Diphosphate | cytosol | 3.6.1.19 | WP_093229839.1 | -
NTD5: 5'-nucleotidase (dTMP) | DTMP + H2O -> Phosphate + Thymidine | cytosol | 3.1.3.89 | WP_093231466.1 | -
TMDK1: Thymidine kinase (ATP:thymidine) | ATP + Thymidine -> ADP + DTMP + H+ | cytosol | 2.7.1.21 | WP_093227697.1 | -
URIDK2r: Uridylate kinase (dUMP) | ATP + DUMP <-> ADP + DUDP | cytosol | 2.7.4.9 | WP_093229372.1 or WP_093229799.1 or WP_093230774.1 | -
NDPK6: Nucleoside-diphosphate kinase (ATP:dUDP) | ATP + DUDP <-> ADP + DUTP | cytosol | 2.7.4.6 | WP_093230802.1 | -
NTPP3: Nucleoside triphosphate pyrophosphorylase (dctp) | DCTP + H2O -> DCMP + H+ + Diphosphate | cytosol | 3.6.1.65 | WP_093229266.1 or WP_093229735.1 or WP_093229839.1 | -
NTD3: 5'-nucleotidase (dCMP) | DCMP + H2O -> Deoxycytidine + Phosphate | cytosol | 3.1.3.89 | WP_093231466.1 | -
DCYTD: Deoxycytidine deaminase | Deoxycytidine + H+ + H2O -> Deoxyuridine + Ammonium | cytosol | 3.5.4.5 | WP_093228911.1 | -
NTPP4: Nucleoside triphosphate pyrophosphorylase (ctp) | CTP + H2O -> CMP + H+ + Diphosphate | cytosol | 3.6.1.8 | WP_093229266.1 or WP_093229735.1 or WP_093229839.1 | -
GTPHs: GTP amine hydrolysis (spontaneous) | GTP + H+ + H2O -> Ammonium + XTP | cytosol | - | none (spontaneous) | -
NTPP11: Nucleoside triphosphate pyrophosphorylase (xtp) | H2O + XTP -> H+ + Diphosphate + Xanthosine 5'-phosphate | cytosol | 3.6.1.66 | WP_093230195.1 | -
NDPK1: Nucleoside-diphosphate kinase (ATP:GDP) | ATP + GDP <-> ADP + GTP | cytosol | 2.7.4.6 | WP_093230802.1 | -
NDPK2: Nucleoside-diphosphate kinase (ATP:UDP) | ATP + UDP <-> ADP + UTP | cytosol | 2.7.4.6 | WP_093230802.1 | -
NTPP8: Nucleoside triphosphate pyrophosphorylase (utp) | H2O + UTP -> H+ + Diphosphate + UMP | cytosol | 3.6.1.8 | WP_093229839.1 | -
NNATr: Nicotinate-nucleotide adenylyltransferase | ATP + H+ + Nicotinate D-ribonucleotide <-> Deamino-NAD+ + Diphosphate | cytosol | 2.7.7.18 | WP_093228977.1 | -
NTD10pp: 5'-nucleotidase (XMP) | H2O + Xanthosine 5'-phosphate -> Phosphate + Xanthosine | periplasm | 3.1.3.5 | WP_093231465.1 | -
NTD11pp: 5'-nucleotidase (IMP) | H2O + IMP -> Inosine + Phosphate | periplasm | 3.1.3.5 | WP_093231465.1 | -
NTD2pp: 5'-nucleotidase (UMP) | H2O + UMP -> Phosphate + Uridine | periplasm | 3.1.3.5 | WP_093231465.1 | -
NTD3pp: 5'-nucleotidase (dCMP) | DCMP + H2O -> Deoxycytidine + Phosphate | periplasm | 3.1.3.89 | WP_093231465.1 | -
NTD4: 5'-nucleotidase (CMP) | CMP + H2O -> Cytidine + Phosphate | cytosol | 3.1.3.91 | WP_093231466.1 | -
CYTD: Cytidine deaminase | Cytidine + H+ + H2O -> Ammonium + Uridine | cytosol | 3.5.4.5 | WP_093228911.1 | -
NTD4pp: 5'-nucleotidase (CMP) | CMP + H2O -> Cytidine + Phosphate | periplasm | 3.1.3.91 | WP_093231465.1 | -
NTD6pp: 5'-nucleotidase (dAMP) | DAMP + H2O -> Deoxyadenosine + Phosphate | periplasm | 3.1.3.89 | WP_093231465.1 | -
NTD7: 5'-nucleotidase (AMP) | AMP + H2O -> Adenosine + Phosphate | cytosol | 3.1.3.5 | WP_093231466.1 | -
NTD7pp: 5'-nucleotidase (AMP) | AMP + H2O -> Adenosine + Phosphate | periplasm | 3.1.3.5 | WP_093231465.1 | -
NTD8pp: 5'-nucleotidase (dGMP) | DGMP + H2O -> Deoxyguanosine + Phosphate | periplasm | 3.1.3.89 | WP_093231465.1 | -
NTD9pp: 5'-nucleotidase (GMP) | GMP + H2O -> Guanosine + Phosphate | periplasm | 3.1.3.5 | WP_093231465.1 | -
NTP3: Nucleoside-triphosphatase (GTP) | GTP + H2O -> GDP + H+ + Phosphate | cytosol | 3.6.5.6 | WP_093227182.1 or WP_093230907.1 | -
NTPP2: Nucleoside triphosphate pyrophosphorylase (gtp) | GTP + H2O -> GMP + H+ + Diphosphate | cytosol | 3.6.1.8 | WP_093227667.1 or WP_093229839.1 | -
NTPP6: Nucleoside triphosphate pyrophosphorylase (atp) | ATP + H2O -> AMP + H+ + Diphosphate | cytosol | 3.6.1.8 | WP_093229839.1 | -
NTPTP2: Nucleoside triphosphate tripolyhydrolase | GTP + H2O -> Guanosine + Inorganic triphosphate | cytosol | - | WP_093229753.1 | -
RNDR1: Ribonucleoside-diphosphate reductase (ADP) | ADP + Reduced thioredoxin -> DADP + H2O + Oxidized thioredoxin | cytosol | 1.17.4.1 | WP_093231427.1 or (WP_093231097.1 and WP_093231098.1) | -
DADK: Deoxyadenylate kinase | ATP + DAMP <-> ADP + DADP | cytosol | 2.7.4.3 | WP_093229996.1 or WP_093230853.1 | -
NDPK8: Nucleoside-diphosphate kinase (ATP:dADP) | ATP + DADP <-> ADP + DATP | cytosol | 2.7.4.6 | WP_093230802.1 | -
DATPHs: DATP amine hydrolysis (spontaneous) | DATP + H+ + H2O -> DITP + Ammonium | cytosol | - | none (spontaneous) | -
NTPP10: Nucleoside triphosphate pyrophosphorylase (ditp) | DITP + H2O -> DIMP + H+ + Diphosphate | cytosol | 3.6.1.66 | WP_093229839.1 or WP_093230195.1 | -
NTD12: 5'-nucleotidase (dIMP) | DIMP + H2O -> Deoxyinosine + Phosphate | cytosol | - | - | -
NTPP5: Nucleoside triphosphate pyrophosphorylase (datp) | DATP + H2O -> DAMP + H+ + Diphosphate | cytosol | 3.6.1.19 | WP_093229839.1 | -
NTD6: 5'-nucleotidase (dAMP) | DAMP + H2O -> Deoxyadenosine + Phosphate | cytosol | 3.1.3.89 | WP_093231466.1 | -
RNDR2: Ribonucleoside-diphosphate reductase (GDP) | GDP + Reduced thioredoxin -> DGDP + H2O + Oxidized thioredoxin | cytosol | 1.17.4.1 | WP_093231427.1 or (WP_093231097.1 and WP_093231098.1) | -
DGK1: Deoxyguanylate kinase (dGMP:ATP) | ATP + DGMP <-> ADP + DGDP | cytosol | 2.7.4.8 | WP_093230919.1 | -
NDPK5: Nucleoside-diphosphate kinase (ATP:dGDP) | ATP + DGDP <-> ADP + DGTP | cytosol | 2.7.4.6 | WP_093230802.1 | -
NTPP1: Nucleoside triphosphate pyrophosphorylase (dgtp) | DGTP + H2O -> DGMP + H+ + Diphosphate | cytosol | 3.6.1.19 | WP_093227667.1 or WP_093229839.1 | -
NTD8: 5'-nucleotidase (dGMP) | DGMP + H2O -> Deoxyguanosine + Phosphate | cytosol | 3.1.3.89 | WP_093231466.1 | -
NTPTP1: Nucleoside triphosphate tripolyhydrolase | DGTP + H2O -> Deoxyguanosine + Inorganic triphosphate | cytosol | 3.1.5.1 | WP_093229753.1 | -
RNDR4: Ribonucleoside-diphosphate reductase (UDP) | Reduced thioredoxin + UDP -> DUDP + H2O + Oxidized thioredoxin | cytosol | 1.17.4.1 | WP_093231427.1 or (WP_093231097.1 and WP_093231098.1) | -